A KEGG organism pathway
Organism: Sphingobium fuliginis KK22 (Prokaryotes > Bacteria > Alphaproteobacteria > Sphingobium)
Genes are placed on KEGG's reference pathway by orthology. The organism may not use every step.

## Reactions
L-Asparagine => L-Aspartate. L-Asparagine + H2O <=> L-Aspartate + Ammonia (R00485, EC 3.5.1.1). Catalysed by L-asparaginase: H5V43_01170; L-asparaginase / beta-aspartyl-peptidase: H5V43_19395.
3-Cyano-L-alanine => gamma-Glutamyl-beta-cyanoalanine. 3-Cyano-L-alanine + L-Glutamate <=> gamma-Glutamyl-beta-cyanoalanine + H2O (R03970, EC 2.3.2.2). Catalysed by gamma-glutamyltranspeptidase / glutathione hydrolase: ggt (H5V43_14635), H5V43_20240, H5V43_20250.
3-Aminopropiononitrile => gamma-Glutamyl-beta-aminopropiononitrile. 3-Aminopropiononitrile + L-Glutamate <=> gamma-Glutamyl-beta-aminopropiononitrile + H2O (R03971, EC 2.3.2.2). Catalysed by gamma-glutamyltranspeptidase / glutathione hydrolase: ggt, H5V43_20240, H5V43_20250.
Dhurrin => (S)-4-Hydroxymandelonitrile. Dhurrin + H2O <=> (S)-4-Hydroxymandelonitrile + beta-D-Glucose (R10035, EC 3.2.1.21). Catalysed by beta-glucosidase: H5V43_16285, H5V43_17925, H5V43_17930, H5V43_19770, H5V43_19775, H5V43_20015.
Glycine <=> L-Serine. 5,10-Methylenetetrahydrofolate + Glycine + H2O <=> Tetrahydrofolate + L-Serine (R00945, EC 2.1.2.1). Catalysed by glycine hydroxymethyltransferase: H5V43_05215.
Prunasin => Mandelonitrile. Prunasin + H2O <=> Mandelonitrile + D-Glucose (R02558, EC 3.2.1.21). Catalysed by beta-glucosidase: H5V43_16285, H5V43_17925, H5V43_17930, H5V43_19770, H5V43_19775, H5V43_20015.
Amygdalin => Prunasin. Prunasin + D-Glucose <=> Amygdalin + H2O (R02985, EC 3.2.1.21). Catalysed by beta-glucosidase: H5V43_16285, H5V43_17925, H5V43_17930, H5V43_19770, H5V43_19775, H5V43_20015.
Lotaustralin => (2R)-2-Hydroxy-2-methylbutanenitrile. Lotaustralin + H2O <=> (2R)-2-Hydroxy-2-methylbutanenitrile + beta-D-Glucose (R10039, EC 3.2.1.21). Catalysed by beta-glucosidase: H5V43_16285, H5V43_17925, H5V43_17930, H5V43_19770, H5V43_19775, H5V43_20015.
Linamarin => Acetone cyanohydrin. Linamarin + H2O <=> Acetone cyanohydrin + beta-D-Glucose (R10040, EC 3.2.1.21). Catalysed by beta-glucosidase: H5V43_16285, H5V43_17925, H5V43_17930, H5V43_19770, H5V43_19775, H5V43_20015.

The pathway described above: Cyanoamino acid metabolism - Sphingobium fuliginis KK22
KEGG pathway sbar00460
Class: Metabolism > Metabolism of other amino acids
